Glycerophospholipid metabolism in Deefgea rivuli DSM 18356 (part 1 of 2)
Subsystem of EMBL GEMs Deefgea rivuli DSM 18356, a genome-scale metabolic model of Deefgea rivuli DSM 18356. It holds 175 reactions and 23 genes.
The model file names no subsystems; reactions are grouped by the subsystem or pathway that their identifiers have in BiGG, VMH, KEGG or MetaCyc, so a group may be only a fragment of its pathway.

- Dodecanoyl-ACP (n-C12:0ACP) + H+ + Phosphate => Acyl carrier protein + Dodecanoly-phosphate (n-C12:0) in the cytosol. Acyl-(acyl carrier protein):phosphate acyltransferase (C12:0), encoded by WP_027467929.1 or (WP_027467925.1 and WP_027467929.1).
- Dodecanoly-phosphate (n-C12:0) + Glycerol 3-phosphate => 1-dodecanoyl-sn-glycerol 3-phosphate + H+ + Phosphate in the cytosol. Acyl-phosphate:glycerol-3-phosphate acyltransferase (C12:0), encoded by WP_027469454.1.
- 1-dodecanoyl-sn-glycerol 3-phosphate + Dodecanoyl-ACP (n-C12:0ACP) => Acyl carrier protein + 1,2-didodecanoyl-sn-glycerol 3-phosphate in the cytosol. 1-tetradecanoyl-sn-glycerol 3-phosphate O-acyltransferase (n-C12:0) (EC 2.3.1.51), encoded by WP_051534864.1.
- CTP + H+ + 1,2-didodecanoyl-sn-glycerol 3-phosphate => CDP-1,2-didodecanoylglycerol + Diphosphate in the cytosol. CDP-diacylglycerol synthetase (n-C12:0) (EC 2.7.7.41), encoded by WP_027468075.1.
- CDP-1,2-didodecanoylglycerol + Glycerol 3-phosphate => CMP + H+ + Phosphatidylglycerophosphate (didodecanoyl, n-C12:0) in the cytosol. Phosphatidylglycerol synthase (n-C12:0) (EC 2.7.8.5), encoded by WP_035851590.1.
- H2O + Phosphatidylglycerophosphate (didodecanoyl, n-C12:0) => Phosphatidylglycerol (didodecanoyl, n-C12:0) + Phosphate in the cytosol. Phosphatidylglycerol phosphate phosphatase (n-C14:0) (EC 3.1.3.27), encoded by WP_027467405.1.
- CDP-1,2-didodecanoylglycerol + L-Serine => CMP + H+ + Phosphatidylserine (didodecanoyl, n-C12:0) in the cytosol. Phosphatidylserine syntase (n-C12:0) (EC 2.7.8.8), encoded by WP_027467987.1 or WP_035852836.1.
- H+ + Phosphatidylserine (didodecanoyl, n-C12:0) => CO2 + Phosphatidylethanolamine (didodecanoyl, n-C12:0) in the cytosol. Phosphatidylserine decarboxylase (n-C12:0) (EC 4.1.1.65), encoded by WP_027468344.1.
- H2O + 1,2-didodecanoyl-sn-glycerol 3-phosphate => 1,2-Diacyl-sn-glycerol (didodecanoyl, n-C12:0) + Phosphate in the cytosol. Phosphatidate phosphatase (n-C12:0), no gene assigned.
- 1,2-Diacyl-sn-glycerol (didodecanoyl, n-C12:0) + ATP => ADP + H+ + 1,2-didodecanoyl-sn-glycerol 3-phosphate in the cytosol. Diacylglycerol kinase (n-C12:0), encoded by WP_027469879.1 or WP_051534585.1.
- H+ + Myristoyl-ACP (n-C14:0ACP) + Phosphate => Acyl carrier protein + Tetradecanoyl-phosphate (n-C14:0) in the cytosol. Acyl-(acyl carrier protein):phosphate acyltransferase (C14:0), encoded by WP_027467929.1 or (WP_027467925.1 and WP_027467929.1).
- Glycerol 3-phosphate + Tetradecanoyl-phosphate (n-C14:0) => 1-tetradecanoyl-sn-glycerol 3-phosphate + H+ + Phosphate in the cytosol. Acyl-phosphate:glycerol-3-phosphate acyltransferase (C14:0), encoded by WP_027469454.1.
- 1-tetradecanoyl-sn-glycerol 3-phosphate + Myristoyl-ACP (n-C14:0ACP) => Acyl carrier protein + 1,2-ditetradecanoyl-sn-glycerol 3-phosphate in the cytosol. 1-tetradecanoyl-sn-glycerol 3-phosphate O-acyltransferase (n-C14:0) (EC 2.3.1.51), encoded by WP_051534864.1.
- CTP + H+ + 1,2-ditetradecanoyl-sn-glycerol 3-phosphate => CDP-1,2-ditetradecanoylglycerol + Diphosphate in the cytosol. CDP-diacylglycerol synthetase (n-C14:0) (EC 2.7.7.41), encoded by WP_027468075.1.
- CDP-1,2-ditetradecanoylglycerol + Glycerol 3-phosphate => CMP + H+ + Phosphatidylglycerophosphate (ditetradecanoyl, n-C14:0) in the cytosol. Phosphatidylglycerol synthase (n-C14:0), encoded by WP_035851590.1.
- H2O + Phosphatidylglycerophosphate (ditetradecanoyl, n-C14:0) => Phosphatidylglycerol (ditetradecanoyl, n-C14:0) + Phosphate in the cytosol. Phosphatidylglycerol phosphate phosphatase (n-C14:0), encoded by WP_027467405.1.
- CDP-1,2-ditetradecanoylglycerol + L-Serine => CMP + H+ + Phosphatidylserine (ditetradecanoyl, n-C14:0) in the cytosol. Phosphatidylserine syntase (n-C14:0), encoded by WP_027467987.1.
- H+ + Phosphatidylserine (ditetradecanoyl, n-C14:0) => CO2 + Phosphatidylethanolamine (ditetradecanoyl, n-C14:0) in the cytosol. Phosphatidylserine decarboxylase (n-C14:0), encoded by WP_027468344.1.
- H2O + 1,2-ditetradecanoyl-sn-glycerol 3-phosphate => 1,2-Diacyl-sn-glycerol (ditetradecanoyl, n-C14:0) + Phosphate in the cytosol. Phosphatidate phosphatase (n-C14:0), no gene assigned.
- 1,2-Diacyl-sn-glycerol (ditetradecanoyl, n-C14:0) + ATP => ADP + H+ + 1,2-ditetradecanoyl-sn-glycerol 3-phosphate in the cytosol. Diacylglycerol kinase (n-C14:0), encoded by WP_027469879.1 or WP_051534585.1.
- H+ + Phosphate + Cis-tetradec-7-enoyl-[acyl-carrier protein] (n-C14:1) => Acyl carrier protein + Tetradecanoyl-phosphate (n-C14:1) in the cytosol. Acyl-(acyl carrier protein):phosphate acyltransferase (C14:1), encoded by WP_027467929.1 or (WP_027467925.1 and WP_027467929.1).
- Glycerol 3-phosphate + Tetradecanoyl-phosphate (n-C14:1) => 1-tetradec-7-enoyl-sn-glycerol 3-phosphate + H+ + Phosphate in the cytosol. Acyl-phosphate:glycerol-3-phosphate acyltransferase (C14:1), encoded by WP_027469454.1.
- 1-tetradec-7-enoyl-sn-glycerol 3-phosphate + Cis-tetradec-7-enoyl-[acyl-carrier protein] (n-C14:1) => Acyl carrier protein + 1,2-ditetradec-7-enoyl-sn-glycerol 3-phosphate in the cytosol. 1-tetradec-7-enoyl-sn-glycerol 3-phosphate O-acyltransferase (n-C14:1) (EC 2.3.1.51), no gene assigned.
- CTP + H+ + 1,2-ditetradec-7-enoyl-sn-glycerol 3-phosphate => CDP-1,2-ditetradec-7-enoylglycerol + Diphosphate in the cytosol. CDP-diacylglycerol synthetase (n-C14:1) (EC 2.7.7.41), encoded by WP_027468075.1.
- CDP-1,2-ditetradec-7-enoylglycerol + Glycerol 3-phosphate => CMP + H+ + Phosphatidylglycerophosphate (ditetradec-7-enoyl, n-C14:1) in the cytosol. Phosphatidylglycerol synthase (n-C14:1), encoded by WP_035851590.1.
- H2O + Phosphatidylglycerophosphate (ditetradec-7-enoyl, n-C14:1) => Phosphatidylglycerol (ditetradec-7-enoyl, n-C14:1) + Phosphate in the cytosol. Phosphatidylglycerol phosphate phosphatase (n-C14:1), encoded by WP_027467405.1.
- CDP-1,2-ditetradec-7-enoylglycerol + L-Serine => CMP + H+ + Phosphatidylserine (ditetradec-7-enoyl, n-C14:1) in the cytosol. Phosphatidylserine syntase (n-C14:1), encoded by WP_027467987.1.
- H+ + Phosphatidylserine (ditetradec-7-enoyl, n-C14:1) => CO2 + Phosphatidylethanolamine (ditetradec-7-enoyl, n-C14:1) in the cytosol. Phosphatidylserine decarboxylase (n-C14:1), encoded by WP_027468344.1.
- H2O + 1,2-ditetradec-7-enoyl-sn-glycerol 3-phosphate => 1,2-Diacyl-sn-glycerol (ditetradec-7-enoyl, n-C14:1) + Phosphate in the cytosol. Phosphatidate phosphatase (n-C14:1), no gene assigned.
- 1,2-Diacyl-sn-glycerol (ditetradec-7-enoyl, n-C14:1) + ATP => ADP + H+ + 1,2-ditetradec-7-enoyl-sn-glycerol 3-phosphate in the cytosol. Diacylglycerol kinase (n-C14:1), encoded by WP_027469879.1 or WP_051534585.1.
- H+ + Palmitoyl-ACP (n-C16:0ACP) + Phosphate => Acyl carrier protein + Hexadecanoyl-phosphate (n-C16:0) in the cytosol. Acyl-(acyl carrier protein):phosphate acyltransferase (C16:0), encoded by WP_027467929.1 or (WP_027467925.1 and WP_027467929.1).
- Glycerol 3-phosphate + Hexadecanoyl-phosphate (n-C16:0) => 1-hexadecanoyl-sn-glycerol 3-phosphate + H+ + Phosphate in the cytosol. Acyl-phosphate:glycerol-3-phosphate acyltransferase (C16:0), encoded by WP_027469454.1.
- 1-hexadecanoyl-sn-glycerol 3-phosphate + Palmitoyl-ACP (n-C16:0ACP) => Acyl carrier protein + 1,2-dihexadecanoyl-sn-glycerol 3-phosphate in the cytosol. 1-hexadecanoyl-sn-glycerol 3-phosphate O-acyltransferase (n-C16:0) (EC 2.3.1.51), encoded by WP_035854200.1 or WP_051534864.1.
- CTP + H+ + 1,2-dihexadecanoyl-sn-glycerol 3-phosphate => CDP-1,2-dihexadecanoylglycerol + Diphosphate in the cytosol. CDP-diacylglycerol synthetase (n-C16:0) (EC 2.7.7.41), encoded by WP_027468075.1.
- CDP-1,2-dihexadecanoylglycerol + Myo-Inositol => CMP + H+ + Phosphatidyl 1D myo inositol in the cytosol. CDPPT160, no gene assigned.
- CDP-1,2-dihexadecanoylglycerol + Glycerol 3-phosphate => CMP + H+ + Phosphatidylglycerophosphate (dihexadecanoyl, n-C16:0) in the cytosol. Phosphatidylglycerol synthase (n-C16:0) (EC 2.7.8.5), encoded by WP_035851590.1.
- H2O + Phosphatidylglycerophosphate (dihexadecanoyl, n-C16:0) => Phosphatidylglycerol (dihexadecanoyl, n-C16:0) + Phosphate in the cytosol. Phosphatidylglycerol phosphate phosphatase (n-C16:0) (EC 3.1.3.27), encoded by WP_027467405.1.
- CDP-1,2-dihexadecanoylglycerol + L-Serine => CMP + H+ + Phosphatidylserine (dihexadecanoyl, n-C16:0) in the cytosol. Phosphatidylserine syntase (n-C16:0) (EC 2.7.8.8), encoded by WP_027467987.1 or WP_035852836.1.
- H+ + Phosphatidylserine (dihexadecanoyl, n-C16:0) => CO2 + Phosphatidylethanolamine (dihexadecanoyl, n-C16:0) in the cytosol. Phosphatidylserine decarboxylase (n-C16:0) (EC 4.1.1.65), encoded by WP_027468344.1.
- H+ + Cis-hexadec-9-enoyl-[acyl-carrier protein] (n-C16:1) + Phosphate => Acyl carrier protein + Hexadecanoyl-phosphate (n-C16:1) in the cytosol. Acyl-(acyl carrier protein):phosphate acyltransferase (C16:1), encoded by WP_027467929.1 or (WP_027467925.1 and WP_027467929.1).
- Glycerol 3-phosphate + Hexadecanoyl-phosphate (n-C16:1) => 1-hexadec-9-enoyl-sn-glycerol 3-phosphate + H+ + Phosphate in the cytosol. Acyl-phosphate:glycerol-3-phosphate acyltransferase (C16:1), encoded by WP_027469454.1.
- 1-hexadec-9-enoyl-sn-glycerol 3-phosphate + Cis-hexadec-9-enoyl-[acyl-carrier protein] (n-C16:1) => Acyl carrier protein + 1,2-dihexadec-9-enoyl-sn-glycerol 3-phosphate in the cytosol. 1-hexadec-7-enoyl-sn-glycerol 3-phosphate O-acyltransferase (n-C16:1) (EC 2.3.1.51), encoded by WP_051534864.1.
- CTP + H+ + 1,2-dihexadec-9-enoyl-sn-glycerol 3-phosphate => CDP-1,2-dihexadec-9-enoylglycerol + Diphosphate in the cytosol. CDP-diacylglycerol synthetase (n-C16:1) (EC 2.7.7.41), encoded by WP_027468075.1.
- CDP-1,2-dihexadec-9-enoylglycerol + Glycerol 3-phosphate => CMP + H+ + Phosphatidylglycerophosphate (dihexadec-9-enoyl, n-C16:1) in the cytosol. Phosphatidylglycerol synthase (n-C16:1) (EC 2.7.8.5), encoded by WP_035851590.1.
- H2O + Phosphatidylglycerophosphate (dihexadec-9-enoyl, n-C16:1) => Phosphatidylglycerol (dihexadec-9-enoyl, n-C16:1) + Phosphate in the cytosol. Phosphatidylglycerol phosphate phosphatase (n-C16:1) (EC 3.1.3.27), encoded by WP_027467405.1.
- CDP-1,2-dihexadec-9-enoylglycerol + L-Serine => CMP + H+ + Phosphatidylserine (dihexadec-9-enoyl, n-C16:1) in the cytosol. Phosphatidylserine syntase (n-C16:1) (EC 2.7.8.8), encoded by WP_027467987.1 or WP_035852836.1.
- H+ + Phosphatidylserine (dihexadec-9-enoyl, n-C16:1) => CO2 + Phosphatidylethanolamine (dihexadec-9enoyl, n-C16:1) in the cytosol. Phosphatidylserine decarboxylase (n-C16:1) (EC 4.1.1.65), encoded by WP_027468344.1.
- H+ + Octadecanoyl-ACP (n-C18:0ACP) + Phosphate => Acyl carrier protein + Octadecanoyl-phosphate (n-C18:0) in the cytosol. Acyl-(acyl carrier protein):phosphate acyltransferase (C18:0), encoded by WP_027467929.1 or (WP_027467925.1 and WP_027467929.1).
- Glycerol 3-phosphate + Octadecanoyl-phosphate (n-C18:0) => 1-octadecanoyl-sn-glycerol 3-phosphate + H+ + Phosphate in the cytosol. Acyl-phosphate:glycerol-3-phosphate acyltransferase (C18:0), encoded by WP_027469454.1.
- 1-octadecanoyl-sn-glycerol 3-phosphate + Octadecanoyl-ACP (n-C18:0ACP) => Acyl carrier protein + 1,2-dioctadecanoyl-sn-glycerol 3-phosphate in the cytosol. 1-octadecanoyl-sn-glycerol 3-phosphate O-acyltransferase (n-C18:0) (EC 2.3.1.51), encoded by WP_051534864.1.
- CTP + H+ + 1,2-dioctadecanoyl-sn-glycerol 3-phosphate => CDP-1,2-dioctadecanoylglycerol + Diphosphate in the cytosol. CDP-diacylglycerol synthetase (n-C18:0) (EC 2.7.7.41), encoded by WP_027468075.1.
- CDP-1,2-dioctadecanoylglycerol + Glycerol 3-phosphate => CMP + H+ + Phosphatidylglycerophosphate (dioctadecanoyl, n-C18:0) in the cytosol. Phosphatidylglycerol synthase (n-C18:0) (EC 2.7.8.5), encoded by WP_035851590.1.
- H2O + Phosphatidylglycerophosphate (dioctadecanoyl, n-C18:0) => Phosphatidylglycerol (dioctadecanoyl, n-C18:0) + Phosphate in the cytosol. Phosphatidylglycerol phosphate phosphatase (n-C18:0) (EC 3.1.3.27), encoded by WP_027467405.1.
- CDP-1,2-dioctadecanoylglycerol + L-Serine => CMP + H+ + Phosphatidylserine (dioctadecanoyl, n-C18:0) in the cytosol. Phosphatidylserine syntase (n-C18:0) (EC 2.7.8.8), encoded by WP_027467987.1 or WP_035852836.1.
- H+ + Phosphatidylserine (dioctadecanoyl, n-C18:0) => CO2 + Phosphatidylethanolamine (dioctadecanoyl, n-C18:0) in the cytosol. Phosphatidylserine decarboxylase (n-C18:0) (EC 4.1.1.65), encoded by WP_027468344.1.
- H2O + 1,2-dioctadecanoyl-sn-glycerol 3-phosphate => 1,2-Diacyl-sn-glycerol (dioctadecanoyl, n-C18:0) + Phosphate in the cytosol. Phosphatidate phosphatase (n-C18:0), no gene assigned.
- 1,2-Diacyl-sn-glycerol (dioctadecanoyl, n-C18:0) + ATP => ADP + H+ + 1,2-dioctadecanoyl-sn-glycerol 3-phosphate in the cytosol. Diacylglycerol kinase (n-C18:0), encoded by WP_027469879.1 or WP_051534585.1.
- H+ + Cis-octadec-11-enoyl-[acyl-carrier protein] (n-C18:1) + Phosphate => Acyl carrier protein + Octadecanoyl-phosphate (n-C18:1) in the cytosol. Acyl-(acyl carrier protein):phosphate acyltransferase (C18:1), encoded by WP_027467929.1 or (WP_027467925.1 and WP_027467929.1).
- Glycerol 3-phosphate + Octadecanoyl-phosphate (n-C18:1) => 1-octadec-11-enoyl-sn-glycerol 3-phosphate + H+ + Phosphate in the cytosol. Acyl-phosphate:glycerol-3-phosphate acyltransferase (C18:1), encoded by WP_027469454.1.
- 1-octadec-11-enoyl-sn-glycerol 3-phosphate + Cis-octadec-11-enoyl-[acyl-carrier protein] (n-C18:1) => Acyl carrier protein + 1,2-dioctadec-11-enoyl-sn-glycerol 3-phosphate in the cytosol. 1-octadec-7-enoyl-sn-glycerol 3-phosphate O-acyltransferase (n-C18:1) (EC 2.3.1.51), encoded by WP_051534864.1.
- CTP + H+ + 1,2-dioctadec-11-enoyl-sn-glycerol 3-phosphate => CDP-1,2-dioctadec-11-enoylglycerol + Diphosphate in the cytosol. CDP-diacylglycerol synthetase (n-C18:1) (EC 2.7.7.41), encoded by WP_027468075.1.
- CDP-1,2-dioctadec-11-enoylglycerol + Glycerol 3-phosphate => CMP + H+ + Phosphatidylglycerophosphate (dioctadec-11-enoyl, n-C18:1) in the cytosol. Phosphatidylglycerol synthase (n-C18:1) (EC 2.7.8.5), encoded by WP_035851590.1.
- H2O + Phosphatidylglycerophosphate (dioctadec-11-enoyl, n-C18:1) => Phosphatidylglycerol (dioctadec-11-enoyl, n-C18:1) + Phosphate in the cytosol. Phosphatidylglycerol phosphate phosphatase (n-C18:1) (EC 3.1.3.27), encoded by WP_027467405.1.
- CDP-1,2-dioctadec-11-enoylglycerol + L-Serine => CMP + H+ + Phosphatidylserine (dioctadec-11-enoyl, n-C18:1) in the cytosol. Phosphatidylserine syntase (n-C18:1) (EC 2.7.8.8), encoded by WP_027467987.1 or WP_035852836.1.
- H+ + Phosphatidylserine (dioctadec-11-enoyl, n-C18:1) => CO2 + Phosphatidylethanolamine (dioctadec-11-enoyl, n-C18:1) in the cytosol. Phosphatidylserine decarboxylase (n-C18:1) (EC 4.1.1.65), encoded by WP_027468344.1.
- 1,2-Diacyl-sn-glycerol (dihexadecanoyl, n-C16:0) + ATP => ADP + H+ + 1,2-dihexadecanoyl-sn-glycerol 3-phosphate in the cytosol. Diacylglycerol kinase (n-C16:0) (EC 2.7.1.107), encoded by WP_027469879.1 or WP_051534585.1.
- Sn-Glycero-3-phosphoethanolamine + H2O => Ethanolamine + Glycerol 3-phosphate + H+ in the cytosol. Glycerophosphodiester phosphodiesterase (Glycerophosphoethanolamine) (EC 3.1.4.46), encoded by WP_027468016.1 or WP_027469876.1.
- Glycerol 3-phosphate + NAD+ <=> Dihydroxyacetone phosphate + H+ + NADH in the cytosol. Glycerol-3-phosphate dehydrogenase (NAD) (EC 1.1.1.94), encoded by WP_027467901.1.
- Dihydroxyacetone phosphate + H+ + NADPH => Glycerol 3-phosphate + NADP+ in the cytosol. Glycerol-3-phosphate dehydrogenase (NADP) (EC 1.1.1.94), encoded by WP_027467901.1.
- 2-dodecanoyl-sn-glycerol 3-phosphate + H2O => Dodecanoate (n-C12:0) + Glycerol 3-phosphate + 2 H+ in the cytosol. Lysophospholipase L2 (2-acylglycerophosphotidate, n-C12:0) (EC 3.1.1.5), no gene assigned.
- 2-Acyl-sn-glycero-3-phosphoethanolamine (n-C12:0) + ATP + Dodecanoate (n-C12:0) => AMP + Phosphatidylethanolamine (didodecanoyl, n-C12:0) + Diphosphate in the cytosol. 2-acyl-glycerophospho-ethanolamine acyltransferase (n-C12:0), encoded by WP_027467459.1 or WP_084282357.1.
- 2-Acyl-sn-glycero-3-phosphoglycerol (n-C12:0) + ATP + Dodecanoate (n-C12:0) => AMP + Phosphatidylglycerol (didodecanoyl, n-C12:0) + Diphosphate in the cytosol. 2-acyl-glycerophospho-glycerol acyltransferase (n-C12:0), encoded by WP_027467459.1 or WP_084282357.1.
- 2-tetradecanoyl-sn-glycerol 3-phosphate + H2O => Glycerol 3-phosphate + 2 H+ + Tetradecanoate (n-C14:0) in the cytosol. Lysophospholipase L2 (2-acylglycerophosphotidate, n-C14:0) (EC 3.1.1.5), no gene assigned.
- 2-Acyl-sn-glycero-3-phosphoethanolamine (n-C14:0) + ATP + Tetradecanoate (n-C14:0) => AMP + Phosphatidylethanolamine (ditetradecanoyl, n-C14:0) + Diphosphate in the cytosol. 2-acyl-glycerophospho-ethanolamine acyltransferase (n-C14:0), encoded by WP_027467459.1 or WP_084282357.1.
- 2-Acyl-sn-glycero-3-phosphoglycerol (n-C14:0) + ATP + Tetradecanoate (n-C14:0) => AMP + Phosphatidylglycerol (ditetradecanoyl, n-C14:0) + Diphosphate in the cytosol. 2-acyl-glycerophospho-glycerol acyltransferase (n-C14:0), encoded by WP_027467459.1 or WP_084282357.1.
- 2-tetradec-7-enoyl-sn-glycerol 3-phosphate + H2O => Glycerol 3-phosphate + 2 H+ + Tetradecenoate (n-C14:1) in the cytosol. Lysophospholipase L2 (2-acylglycerophosphotidate, n-C14:1) (EC 3.1.1.5), no gene assigned.
- 2-Acyl-sn-glycero-3-phosphoethanolamine (n-C14:1) + ATP + Tetradecenoate (n-C14:1) => AMP + Phosphatidylethanolamine (ditetradec-7-enoyl, n-C14:1) + Diphosphate in the cytosol. 2-acyl-glycerophospho-ethanolamine acyltransferase (n-C14:1), encoded by WP_027467459.1 or WP_084282357.1.
- 2-Acyl-sn-glycero-3-phosphoglycerol (n-C14:1) + ATP + Tetradecenoate (n-C14:1) => AMP + Phosphatidylglycerol (ditetradec-7-enoyl, n-C14:1) + Diphosphate in the cytosol. 2-acyl-glycerophospho-glycerol acyltransferase (n-C14:1), encoded by WP_027467459.1 or WP_084282357.1.
- 2-hexadecanoyl-sn-glycerol 3-phosphate + H2O => Glycerol 3-phosphate + 2 H+ + Hexadecanoate (n-C16:0) in the cytosol. Lysophospholipase L2 (2-acylglycerophosphotidate, n-C16:0) (EC 3.1.1.5), no gene assigned.
- 2-Acyl-sn-glycero-3-phosphoethanolamine (n-C16:0) + ATP + Hexadecanoate (n-C16:0) => AMP + Phosphatidylethanolamine (dihexadecanoyl, n-C16:0) + Diphosphate in the cytosol. 2-acyl-glycerophospho-ethanolamine acyltransferase (n-C16:0) (EC 2.3.1.40), encoded by WP_027467459.1 or WP_084282357.1.
- 2-Acyl-sn-glycero-3-phosphoglycerol (n-C16:0) + ATP + Hexadecanoate (n-C16:0) => AMP + Phosphatidylglycerol (dihexadecanoyl, n-C16:0) + Diphosphate in the cytosol. 2-acyl-glycerophospho-glycerol acyltransferase (n-C16:0), encoded by WP_027467459.1 or WP_084282357.1.
- 2-hexadec-9-enoyl-sn-glycerol 3-phosphate + H2O => Glycerol 3-phosphate + 2 H+ + Hexadecenoate (n-C16:1) in the cytosol. Lysophospholipase L2 (2-acylglycerophosphotidate, n-C16:1), no gene assigned.
- 2-Acyl-sn-glycero-3-phosphoethanolamine (n-C16:1) + ATP + Hexadecenoate (n-C16:1) => AMP + Phosphatidylethanolamine (dihexadec-9enoyl, n-C16:1) + Diphosphate in the cytosol. 2-acyl-glycerophospho-ethanolamine acyltransferase (n-C16:1), encoded by WP_027467459.1 or WP_084282357.1.
- 2-Acyl-sn-glycero-3-phosphoglycerol (n-C16:1) + ATP + Hexadecenoate (n-C16:1) => AMP + Phosphatidylglycerol (dihexadec-9-enoyl, n-C16:1) + Diphosphate in the cytosol. 2-acyl-glycerophospho-glycerol acyltransferase (n-C16:1), encoded by WP_027467459.1 or WP_084282357.1.
- 2-octadecanoyl-sn-glycerol 3-phosphate + H2O => Glycerol 3-phosphate + 2 H+ + Octadecanoate (n-C18:0) in the cytosol. Lysophospholipase L2 (2-acylglycerophosphotidate, n-C18:0) (EC 3.1.1.5), no gene assigned.
- 2-Acyl-sn-glycero-3-phosphoethanolamine (n-C18:0) + ATP + Octadecanoate (n-C18:0) => AMP + Phosphatidylethanolamine (dioctadecanoyl, n-C18:0) + Diphosphate in the cytosol. 2-acyl-glycerophospho-ethanolamine acyltransferase (n-C18:0) (EC 2.3.1.40), encoded by WP_027467459.1 or WP_084282357.1.
- 2-Acyl-sn-glycero-3-phosphoglycerol (n-C18:0) + ATP + Octadecanoate (n-C18:0) => AMP + Phosphatidylglycerol (dioctadecanoyl, n-C18:0) + Diphosphate in the cytosol. 2-acyl-glycerophospho-glycerol acyltransferase (n-C18:0), encoded by WP_027467459.1 or WP_084282357.1.
- 2-octadec-11-enoyl-sn-glycerol 3-phosphate + H2O => Glycerol 3-phosphate + 2 H+ + Octadecenoate (n-C18:1) in the cytosol. Lysophospholipase L2 (2-acylglycerophosphotidate, n-C18:1), no gene assigned.
- 2-Acyl-sn-glycero-3-phosphoethanolamine (n-C18:1) + ATP + Octadecenoate (n-C18:1) => AMP + Phosphatidylethanolamine (dioctadec-11-enoyl, n-C18:1) + Diphosphate in the cytosol. 2-acyl-glycerophospho-ethanolamine acyltransferase (n-C18:1), encoded by WP_027467459.1 or WP_084282357.1.
- 2-Acyl-sn-glycero-3-phosphoglycerol (n-C18:1) + ATP + Octadecenoate (n-C18:1) => AMP + Phosphatidylglycerol (dioctadec-11-enoyl, n-C18:1) + Diphosphate in the cytosol. 2-acyl-glycerophospho-glycerol acyltransferase (n-C18:1), encoded by WP_027467459.1 or WP_084282357.1.